reactive oxygen species degradation

Organism: Cicer arietinum ICC4958
Source: Carietinum_icc4958Cyc enzyme list, placed on PMN pathways by enzyme name (computationally predicted pathway/genome database)

Reactions in order:
[superoxide radicals degradation]
1. 2 superoxide + 2 H+ => hydrogen peroxide + dioxygen (EC 1.15.1.1; SUPEROX-DISMUT-RXN; location: periplasm (sensu Gram-negative Bacteria), cytosol)
   enzyme: superoxide dismutase, encoded by Ca_24229, Ca_13996, Ca_14098, Ca_07199, Ca_25591, Ca_07656, Ca_08047, Ca_28651, Ca_28831, Ca_04645, Ca_11034, Ca_18163
2. 2 hydrogen peroxide => 2 H2O + dioxygen (EC 1.11.1.6, 1.11.1.21; CATAL-RXN; location: periplasm (sensu Gram-negative Bacteria), cytosol)
   enzyme: catalase, encoded by Ca_14562, Ca_27815
3. hydrogen peroxide + Fe2+ => hydroxyl radical + OH- + Fe3+ (RXN-12540; spontaneous)
   follows step 1
4. 2 glutathione + hydrogen peroxide => glutathione disulfide + 2 H2O (EC 1.11.1.9; GLUTATHIONE-PEROXIDASE-RXN)
   enzyme: glutathione peroxidase, encoded by Ca_15444, Ca_15762, Ca_15763, Ca_09075
   follows step 1

Genes (18): Ca_24229, Ca_13996, Ca_14098, Ca_07199, Ca_25591, Ca_07656, Ca_08047, Ca_28651, Ca_28831, Ca_04645, Ca_11034, Ca_18163, Ca_14562, Ca_27815, Ca_15444, Ca_15762, Ca_15763, Ca_09075

Identifier: DETOX1-PWY-1
Synonyms: removal of superoxide radicals
Pathway class: Reactive Oxygen Species Degradation
Sub-pathways: superoxide radicals degradation
Evidence in the reference record: computational
